ADP-L-glycero-beta-D-manno-heptose biosynthesis in Komagataeibacter rhaeticus

Class: Nucleotide-sugar biosynthesis. Proteins placed by automatic annotation (unreviewed entries).

Sub-pathway: ADP-L-glycero-beta-D-manno-heptose from D-glycero-beta-D-manno-heptose 7-phosphate
Step 3 of 4: D-glycero-beta-D-manno-heptose 1-phosphate adenylyltransferase (EC 2.7.7.70); D-glycero-beta-D-manno-heptose-7-phosphate kinase (EC 2.7.1.167). Genes: rfaE1 (GWK63_00130, A0A181C6E3)
  D-glycero-beta-D-manno-heptose 1-phosphate + ATP + H(+) = ADP-D-glycero-beta-D-manno-heptose + diphosphate [RHEA:27465]
  D-glycero-beta-D-manno-heptose 7-phosphate + ATP = D-glycero-beta-D-manno-heptose 1,7-bisphosphate + ADP + H(+) [RHEA:27473]
Step 4 of 4: ADP-glyceromanno-heptose 6-epimerase (EC 5.1.3.20). Genes: rfaD (GWK63_01775, A0A858JGH3)
  ADP-D-glycero-beta-D-manno-heptose = ADP-L-glycero-beta-D-manno-heptose [RHEA:17577]
